N(7)-methylguanine-tRNA biosynthesis in Pseudomonas putida

Class: tRNA modification. Proteins placed by automatic annotation (unreviewed entries).

Member: tRNA (guanine(46)-N(7))-methyltransferase (EC 2.1.1.33). Genes: trmB (KF715C_ch56230, A0A1L7NL42)
  guanosine(46) in tRNA + S-adenosyl-L-methionine = N(7)-methylguanosine(46) in tRNA + S-adenosyl-L-homocysteine [RHEA:42708]
